TRNA-queuosine biosynthesis in Anaplasma marginale str. Florida

Class: tRNA modification. Proteins placed by automatic annotation (unreviewed entries).

Member: tRNA-guanosine(34) preQ1 transglycosylase (EC 2.4.2.29). Genes: tgt (AMF_654, B9KJ31)
  7-aminomethyl-7-carbaguanine + guanosine(34) in tRNA = 7-aminomethyl-7-carbaguanosine(34) in tRNA + guanine [RHEA:24104]
